Nicotinate and nicotinamide metabolism - Flavobacterium galactosidilyticum
KEGG pathway fgc00760
Organism: Flavobacterium galactosidilyticum (Prokaryotes > Bacteria > Bacteroidota > Flavobacterium)
Derived from the reference map by orthology, which does not show that the pathway is active here.
Class: Metabolism > Metabolism of cofactors and vitamins

[NAD biosynthesis, aspartate => quinolinate => NAD (module M00115, complete in this genome)]
Step 1: L-Aspartate => Iminoaspartate. L-Aspartate + Oxygen <=> Iminoaspartate + Hydrogen peroxide (R00481, EC 1.4.3.16). Catalysed by L-aspartate oxidase: nadB (LNP27_07370).
Step 2: Iminoaspartate => Quinolinate. Quinolinate + 2 H2O + Orthophosphate <=> Iminoaspartate + Glycerone phosphate (R04292, EC 2.5.1.72). Catalysed by quinolinate synthase: nadA (LNP27_07365).
Step 3: Quinolinate => Nicotinate D-ribonucleotide. Nicotinate D-ribonucleotide + Diphosphate + CO2 <=> Quinolinate + 5-Phospho-alpha-D-ribose 1-diphosphate (R03348, EC 2.4.2.19). Catalysed by nicotinate-nucleotide pyrophosphorylase (carboxylating): nadC (LNP27_12550).
Step 4: Nicotinate D-ribonucleotide <=> Deamino-NAD+. ATP + Nicotinate D-ribonucleotide <=> Diphosphate + Deamino-NAD+ (R03005, EC 2.7.7.18). Catalysed by nicotinate-nucleotide adenylyltransferase: LNP27_04570.
Step 5: Deamino-NAD+ => NAD+. ATP + Deamino-NAD+ + Ammonia <=> AMP + Diphosphate + NAD+ (R00189, EC 6.3.1.5). Catalysed by NAD+ synthase: nadE (LNP27_06470).

[Further reactions]
* Succinate semialdehyde => Succinate. Succinate semialdehyde + NAD+ + H2O <=> Succinate + NADH + H+ (R00713, EC 1.2.1.16). Catalysed by succinate-semialdehyde dehydrogenase / glutarate-semialdehyde dehydrogenase: LNP27_07555.
* Succinate semialdehyde => Succinate. Succinate semialdehyde + NADP+ + H2O <=> Succinate + NADPH + H+ (R00714, EC 1.2.1.16, 1.2.1.79). Catalysed by succinate-semialdehyde dehydrogenase / glutarate-semialdehyde dehydrogenase: LNP27_07555.
* Nicotinate D-ribonucleotide <=> Nicotinate. Nicotinate D-ribonucleotide + Diphosphate + ADP + Orthophosphate <=> Nicotinate + 5-Phospho-alpha-D-ribose 1-diphosphate + ATP + H2O + H+ (R01724, EC 6.3.4.21). Catalysed by nicotinate phosphoribosyltransferase: pncB (LNP27_13380).
* Nicotinate D-ribonucleotide => Nicotinate D-ribonucleoside. Nicotinate D-ribonucleotide + H2O <=> Nicotinate D-ribonucleoside + Orthophosphate (R03346, EC 3.1.3.5). Catalysed by 5'-nucleotidase: LNP27_12495; 5'/3'-nucleotidase: surE (LNP27_02250).
* Nicotinate D-ribonucleoside <=> Nicotinate. Nicotinate D-ribonucleoside + Orthophosphate <=> Nicotinate + alpha-D-Ribose 1-phosphate + H+ (R02295, EC 2.4.2.1). Catalysed by purine-nucleoside phosphorylase: LNP27_14860.
* Nicotinamide D-ribonucleotide <=> NAD+. ATP + Nicotinamide D-ribonucleotide <=> Diphosphate + NAD+ (R00137, EC 2.7.7.18). Catalysed by nicotinate-nucleotide adenylyltransferase: LNP27_04570.
* NAD+ => NADP+. ATP + NAD+ <=> ADP + NADP+ (R00104, EC 2.7.1.23). Catalysed by NAD+ kinase: LNP27_06070.
* NAD+ => Nicotinamide. NAD+ + Histone N6-acetyl-L-lysine + H2O <=> Nicotinamide + Histone-L-lysine + O-Acetyl-ADP-ribose + H+ (R10633, EC 2.3.1.286). Catalysed by NAD-dependent protein deacetylase/lipoamidase: LNP27_13845.
* NAD+ => Nicotinamide. NAD+ + Protein N6-acetyl-L-lysine + H2O <=> Nicotinamide + Protein lysine + O-Acetyl-ADP-ribose + H+ (R10634, EC 2.3.1.286). Catalysed by NAD-dependent protein deacetylase/lipoamidase: LNP27_13845.
* Nicotinamide D-ribonucleotide => Nicotinamide-beta-riboside. Nicotinamide D-ribonucleotide + H2O <=> Nicotinamide-beta-riboside + Orthophosphate (R02323, EC 3.1.3.5). Catalysed by 5'-nucleotidase: LNP27_12495; 5'/3'-nucleotidase: surE.
* Nicotinamide-beta-riboside <=> Nicotinamide. Nicotinamide-beta-riboside + Orthophosphate <=> Nicotinamide + alpha-D-Ribose 1-phosphate (R02294, EC 2.4.2.1). Catalysed by purine-nucleoside phosphorylase: LNP27_14860.

[Modules complete in this genome]
* NAD biosynthesis, aspartate => quinolinate => NAD (M00115)
